One subsystem of AGORA2 Enterococcus faecalis ERR2221203, a genome-scale metabolic model of Enterococcus faecalis ERR2221203, version 2.01: 10 reactions and 9 genes.

1. D-Fructose 1-Phosphate D-Glyceraldehyde-3-Phosphate-Lyase, EC 4.1.2.13
   D-Fructose 1-phosphate <-> Dihydroxyacetone phosphate + D-Glyceraldehyde  (cytosol)
   Genes: ERR2221203.contigs.RAST.CDS.2101

2. Rhamnulose-1-phosphate aldolase, EC 4.1.2.19
   L-Rhamnulose 1-phosphate <-> Dihydroxyacetone phosphate + (S)-lactaldehyde  (cytosol)
   Genes: ERR2221203.contigs.RAST.CDS.741

3. Hexokinase (D-Mannose:ATP), EC 2.7.1.1, 2.7.1.7
   ATP + D-Mannose -> ADP + H+ + D-Mannose 6-phosphate  (cytosol)

4. Mannose-6-Phosphate Isomerase, EC 5.3.1.8
   D-Mannose 6-phosphate <-> D-Fructose 6-phosphate  (cytosol)
   Genes: ERR2221203.contigs.RAST.CDS.1332

5. mannitol-1-phosphate 5-dehydrogenase, EC 1.1.1.17
   D-Mannitol 1-phosphate + NAD+ <-> D-Fructose 6-phosphate + H+ + NADH  (cytosol)
   Genes: ERR2221203.contigs.RAST.CDS.720

6. sorbitol-6-phosphate dehydrogenase, EC 1.1.1.140
   NAD+ + D-Sorbitol 6-phosphate <-> D-Fructose 6-phosphate + H+ + NADH  (cytosol)
   Genes: ERR2221203.contigs.RAST.CDS.332

7. Phosphomannomutase, EC 5.4.2.8
   D-Mannose 1-phosphate <-> D-Mannose 6-phosphate  (cytosol)
   Genes: ERR2221203.contigs.RAST.CDS.1964

8. Hexokinase (D-Fructose:ATP), EC 2.7.1.1, 2.7.1.4
   ATP + D-Fructose -> ADP + D-Fructose 6-phosphate + H+  (cytosol)
   Genes: ERR2221203.contigs.RAST.CDS.2113

9. L-rhamnose isomerase, EC 5.3.1.14
   L-Rhamnose <-> L-Rhamnulose  (cytosol)
   Genes: ERR2221203.contigs.RAST.CDS.740

10. rhamnulokinase, EC 2.7.1.5
   ATP + L-Rhamnulose -> ADP + H+ + L-Rhamnulose 1-phosphate  (cytosol)
   Genes: ERR2221203.contigs.RAST.CDS.739

Genes: ERR2221203.contigs.RAST.CDS.2101, ERR2221203.contigs.RAST.CDS.2113, ERR2221203.contigs.RAST.CDS.720, ERR2221203.contigs.RAST.CDS.1332, ERR2221203.contigs.RAST.CDS.1964, ERR2221203.contigs.RAST.CDS.740, ERR2221203.contigs.RAST.CDS.739, ERR2221203.contigs.RAST.CDS.741, ERR2221203.contigs.RAST.CDS.332

Subsystem: Fructose and mannose metabolism